Organism: Paenacidovorax caeni. Proteins placed by automatic annotation (unreviewed entries).

Sub-pathway: CDP-diacylglycerol from sn-glycerol 3-phosphate
Step 3 of 3: phosphatidate cytidylyltransferase (EC 2.7.7.41). Genes: SAMN04489707_101263 (A0A1I7HTT0)
  a 1,2-diacyl-sn-glycero-3-phosphate + CTP + H(+) = a CDP-1,2-diacyl-sn-glycerol + diphosphate [RHEA:16229]

Pathway: CDP-diacylglycerol biosynthesis (phospholipid metabolism) in Paenacidovorax caeni.
